AGORA2 Mobiluncus holmesii ATCC 35242: NAD metabolism
Organism: Mobiluncus holmesii ATCC 35242
15 reactions and 14 genes.
Reactions are grouped by the subsystem they have in other AGORA2 strains.

1. L-aspartate oxidase, EC 1.4.3.16
   L-aspartate + H2O + O2 → Hydrogen peroxide + Ammonium + Oxaloacetate  (cytoplasm)
   Genes: HMPREF0576_RS08670

2. L-aspartate oxidase, EC 1.4.3.16
   L-aspartate + Fumarate → H+ + Iminoaspartate + Succinate  (cytoplasm)

3. quinolinate synthase, EC 4.1.99.-
   Dihydroxyacetone phosphate + Iminoaspartate → 2 H2O + phosphate + quinolinate(2-)  (cytoplasm)
   Genes: HMPREF0576_RS08665

4. Nicotinate-Nucleotide Diphosphorylase (Carboxylating), EC 2.4.2.19
   2 H+ + 5-Phospho-alpha-D-ribose 1-diphosphate + quinolinate(2-) → CO2 + Nicotinate D-ribonucleotide + Diphosphate  (cytoplasm)
   Genes: HMPREF0576_RS08675

5. Nicotinate-Nucleotide Adenylyltransferase, EC 2.7.7.1, 2.7.7.18
   ATP + H+ + Nicotinate D-ribonucleotide → Deamino-NAD+ + Diphosphate  (cytoplasm)
   Genes: HMPREF0576_RS05010

6. NAD synthase (nh3), EC 6.3.1.5, 6.3.5.1
   ATP + Deamino-NAD+ + Ammonium → AMP + H+ + NAD+ + Diphosphate  (cytoplasm)
   Genes: HMPREF0576_RS06825

7. NAD Synthase (Glutamine-Hydrolysing), EC 6.3.5.1
   ATP + Deamino-NAD+ + L-glutamine + H2O → AMP + L-glutamate + H+ + NAD+ + Diphosphate  (cytoplasm)
   Genes: HMPREF0576_RS06825

8. Nicotinate-nucleotide dimethylbenzimidazole phosphoribosyltransferase, EC 2.4.2.21
   5,6-Dimethylbenzimidazole + Nicotinate D-ribonucleotide → N1-(5-Phospho-alpha-D-ribosyl)-5,6-dimethylbenzimidazole + H+ + Nicotinate  (cytoplasm)

9. NAPRTase, EC 2.4.2.11
   H+ + Nicotinate + 5-Phospho-alpha-D-ribose 1-diphosphate → Nicotinate D-ribonucleotide + Diphosphate  (cytoplasm)
   Genes: HMPREF0576_RS01840

10. Nicotinate D-Ribonucleotide Phosphohydrolase, EC 3.1.3.-, 3.1.3.5
   H2O + Nicotinate D-ribonucleotide → Nicotinate D-ribonucleoside + phosphate  (cytoplasm)
   Genes: HMPREF0576_RS06710

11. L-aspartate oxidase, EC 1.4.3.16
   L-aspartate + O2 → Hydrogen peroxide + H+ + Iminoaspartate  (cytoplasm)
   Genes: HMPREF0576_RS08670

12. NAD Kinase, EC 2.7.1.23
   ATP + NAD+ → ADP + H+ + NADP+  (cytoplasm)
   Genes: HMPREF0576_RS02250

13. NAD kinase (dTTP), EC 2.7.1.23
   dTTP + NAD+ → dTDP + H+ + NADP+  (cytoplasm)
   Genes: HMPREF0576_RS02250

14. nicotinamidase, EC 3.5.1.19
   H2O + Nicotinamide → Nicotinate + Ammonium  (cytoplasm)
   Genes: HMPREF0576_RS00140

15. NAD(P) transhydrogenase (B-specific), EC 1.6.1.1
   NAD+ + NADPH ⇌ NADH + NADP+  (cytoplasm)
   Genes: HMPREF0576_RS06630 or HMPREF0576_RS01170 or HMPREF0576_RS01165 or HMPREF0576_RS01175 or HMPREF0576_RS06625

Genes: HMPREF0576_RS08670, HMPREF0576_RS02250, HMPREF0576_RS06825, HMPREF0576_RS01840, HMPREF0576_RS00140, HMPREF0576_RS05010, HMPREF0576_RS08675, HMPREF0576_RS06710, HMPREF0576_RS08665, HMPREF0576_RS06630, HMPREF0576_RS01170, HMPREF0576_RS01165, HMPREF0576_RS01175, HMPREF0576_RS06625